Protoheme biosynthesis in Chloroflexus aggregans DSM 9485

Class: Porphyrin-containing compound metabolism. Proteins placed by automatic annotation (unreviewed entries).

Member: coproporphyrinogen III oxidase (coproporphyrin-forming) (EC 1.3.3.15). Genes: Cagg_3367 (B8G8T6)
  coproporphyrinogen III + 3 O2 = coproporphyrin III + 3 H2O2 [RHEA:43436]
